# Phytohormone action > signalling peptides > NCRP (non-cysteine-rich-peptide) category > CLE-peptide activity > CLE-precursor polypeptide

Organism: Avicennia marina
Source: MapMan bin assignment (PLAZA 5.0)

Genes assigned to this bin (4):
MSTRG.840, MSTRG.13598, MSTRG.2369, MSTRG.2159

Identifier: 11.10.1.10.1
Parent bin: Phytohormone action > signalling peptides > NCRP (non-cysteine-rich-peptide) category > CLE-peptide activity
